DUMP biosynthesis in Fistulifera solaris

Class: Pyrimidine metabolism. Proteins placed by automatic annotation (unreviewed entries).

Sub-pathway: dUMP from dCTP (dUTP route)
Step 2 of 2: dUTP diphosphatase (EC 3.6.1.23). Genes: FisN_11Lh180 (A0A1Z5J7F3), FisN_11Hh180 (A0A1Z5JK33)
  dUTP + H2O = dUMP + diphosphate + H(+) [RHEA:10248]
